Organism: Enterococcus saigonensis. Proteins placed by automatic annotation (unreviewed entries).

Sub-pathway: sn-glycerol 3-phosphate from glycerol
Step 1 of 1: glycerol kinase (EC 2.7.1.30). Genes: glpK (EsVE80_11410, A0A679I7P5)
  glycerol + ATP = sn-glycerol 3-phosphate + ADP + H(+) [RHEA:21644]

Pathway: glycerol degradation via glycerol kinase pathway (polyol metabolism) in Enterococcus saigonensis.
